Organism: Fastidiosipila sanguinis CCUG 47711, genome GCF_002998295.1 (Clostridia); 32 of 33 orthologous groups of one pathway present.

- RplA, Ribosomal protein L1 (COG0081): C5Q98_RS04945 (WP_106012555.1, 226 aa)
- RplB, Ribosomal protein L2 (COG0090): C5Q98_RS01260 (WP_106011933.1, 275 aa)
- RplC, Ribosomal protein L3 (COG0087): C5Q98_RS01245 (WP_106011930.1, 214 aa)
- RplD, Ribosomal protein L4 (COG0088): C5Q98_RS01250 (WP_106011931.1, 207 aa)
- RplE, Ribosomal protein L5 (COG0094): C5Q98_RS01305 (WP_106011942.1, 178 aa)
- RplF, Ribosomal protein L6P/L9E (COG0097): C5Q98_RS01320 (WP_106011945.1, 182 aa)
- RplI, Ribosomal protein L9 (COG0359): C5Q98_RS03185 (WP_106012277.1, 147 aa)
- RplJ, Ribosomal protein L10 (COG0244): C5Q98_RS04940 (WP_158695714.1, 229 aa)
- RplK, Ribosomal protein L11 (COG0080): C5Q98_RS04950 (WP_106012556.1, 144 aa)
- RplL, Ribosomal protein L7/L12 (COG0222): C5Q98_RS04935 (WP_106012554.1, 124 aa)
- RplM, Ribosomal protein L13 (COG0102): C5Q98_RS06555 (WP_106012836.1, 142 aa)
- RplN, Ribosomal protein L14 (COG0093): C5Q98_RS01295 (WP_106011940.1, 122 aa)
- RplO, Ribosomal protein L15 (COG0200): C5Q98_RS01340 (WP_106011949.1, 149 aa)
- RplP, Ribosomal protein L16/L10AE (COG0197): C5Q98_RS01280 (WP_106011937.1, 143 aa)
- RplQ, Ribosomal protein L17 (COG0203): C5Q98_RS01390 (WP_106011959.1, 177 aa)
- RplR, Ribosomal protein L18 (COG0256): C5Q98_RS01325 (WP_106011946.1, 122 aa)
- RplS, Ribosomal protein L19 (COG0335): C5Q98_RS02395 (WP_106012136.1, 121 aa)
- RplT, Ribosomal protein L20 (COG0292): C5Q98_RS01745 (WP_106012017.1, 117 aa)
- RplU, Ribosomal protein L21 (COG0261): C5Q98_RS00945 (WP_106011871.1, 96 aa)
- RplV, Ribosomal protein L22 (COG0091): C5Q98_RS01270 (WP_106011935.1, 159 aa)
- RplW, Ribosomal protein L23 (COG0089): C5Q98_RS01255 (WP_106011932.1, 117 aa)
- RplX, Ribosomal protein L24 (COG0198): C5Q98_RS01300 (WP_106011941.1, 114 aa)
- RpmA, Ribosomal protein L27 (COG0211): C5Q98_RS00955 (WP_106011873.1, 96 aa)
- RpmB, Ribosomal protein L28 (COG0227): C5Q98_RS07480 (WP_106013006.1, 65 aa)
- RpmC, Ribosomal protein L29 (COG0255): C5Q98_RS01285 (WP_106011938.1, 67 aa)
- RpmD, Ribosomal protein L30/L7E (COG1841): C5Q98_RS01335 (WP_106011948.1, 59 aa)
- RpmE, Ribosomal protein L31 (COG0254): C5Q98_RS03235 (WP_106012286.1, 69 aa)
- RpmF, Ribosomal protein L32 (COG0333): C5Q98_RS05375 (WP_106012630.1, 59 aa)
- RpmG, Ribosomal protein L33 (COG0267): C5Q98_RS04965 (WP_106012558.1, 54 aa)
- RpmH, Ribosomal protein L34 (COG0230): C5Q98_RS05070 (WP_106012575.1, 45 aa)
- RpmI, Ribosomal protein L35 (COG0291): C5Q98_RS01740 (WP_106012016.1, 69 aa)
- RpmJ, Ribosomal protein L36 (COG0257): C5Q98_RS01365 (WP_106011954.1, 37 aa)
Not found in this genome: RplY (COG1825)

Pathway or system: Ribosome 50S subunit.
